RNA processing > RNA 3'-end processing > snRNA maturation > DSP snRNA processing complex > nuclease component CPSF73-I
Miscanthus sinensis, MapMan bin assignment (PLAZA 5.0)

Identifier: 16.3.2.1.5
Parent bin: RNA processing > RNA 3'-end processing > snRNA maturation > DSP snRNA processing complex

Genes assigned to this bin (2):
- Misin01G002700
- Misin01G002800
